Organism: Glaesserella parasuis SH0165. Proteins placed by automatic annotation (unreviewed entries).

Sub-pathway: D-alanine from L-alanine
Step 1 of 1: alanine racemase (EC 5.1.1.1). Genes: alr (HAPS_1652, B8F795)
  L-alanine = D-alanine [RHEA:20249]

Pathway: D-alanine biosynthesis (amino-acid biosynthesis) in Glaesserella parasuis SH0165.
